3-deoxy-D-manno-octulosonate biosynthesis in Aureicoccus marinus

Class: Carbohydrate biosynthesis. Proteins placed by automatic annotation (unreviewed entries).

Sub-pathway: 3-deoxy-D-manno-octulosonate from D-ribulose 5-phosphate
Step 2 of 3: 3-deoxy-8-phosphooctulonate synthase (EC 2.5.1.55). Genes: BST99_00945 (A0A2S7T4I8)
  D-arabinose 5-phosphate + phosphoenolpyruvate + H2O = 3-deoxy-alpha-D-manno-2-octulosonate-8-phosphate + phosphate [RHEA:14053]
